Pathway: Endocytosis - Acanthaster planci (crown-of-thorns starfish)
KEGG pathway aplc04144
Organism: Acanthaster planci (crown-of-thorns starfish) (Eukaryotes > Animals > other Deuterostomes > Echinoderms)
Genes are placed on KEGG's reference pathway by orthology. The organism may not use every step.
Class: Cellular Processes > Transport and catabolism

Endocytosis is a mechanism for cells to remove ligands, nutrients, and plasma membrane (PM) proteins, and lipids from the cell surface, bringing them into the cell interior. Transmembrane proteins entering through clathrin-dependent endocytosis (CDE) have sequences in their cytoplasmic domains that bind to the APs (adaptor-related protein complexes) and enable their rapid removal from the PM. In addition to APs and clathrin, there are numerous accessory proteins including dynamin. Depending on the various proteins that enter the endosome membrane, these cargoes are sorted to distinct destinations. Some cargoes, such as nutrient receptors, are recycled back to the PM. Ubiquitylated membrane proteins, such as activated growth-factor receptors, are sorted into intraluminal vesicles and eventually end up in the lysosome lumen via multivesicular endosomes (MVEs). There are distinct mechanisms of clathrin-independent endocytosis (CIE) depending upon the cargo and the cell type.

Interactions and regulation (reference wiring, genes placed by orthology):
* tgfbr2/110989541 [TGFBR1] phosphorylates 110975164 [SMAD3].
* The complex of 110987448 [SH3GL]/110976452 [SH3GLB1] + 110989191 [CBL] binds 110986156 [EGFR] group (110986156 [EGFR], 110986431 [EGFR], 110983506 [FGFR2], 110988926 [FGFR2]).
* The complex of epn1 + 110977403 [EPS15] binds 110986156 [EGFR] group.
* rnf41 group (rnf41, 110989191 [CBL], 110981384 [NEDD4], 110975424 [TRAF6], 110980832 [TRAF6], 110973633 [SMURF], 110987831 [WWP1]) ubiquitinates 110986156 [EGFR] group.
* vps45 binds rbsn/110977897 [RBSN].
* rbsn/110977897 [RBSN] binds 110978194 [EHD1].
* 110978194 [EHD1] binds 110981142 [RAB11FIP1_2_5].
* 110981142 [RAB11FIP1_2_5] binds 110984530 [RAB11B].
* chmp5 binds 110977332 [VPS4]/110981358 [VPS4].
* 110977332 [VPS4]/110981358 [VPS4] binds vta1.
* 110983371 [CHMP7] binds 110981348 [CHMP4A_B].
* 110981348 [CHMP4A_B] binds 110976147 [PDCD6IP].
* 110975658 [CHMP1]/110989138 [CHMP1] binds the complex of 110977332 [VPS4]/110981358 [VPS4] + vta1 and chmp2b/110991178 [CHMP2A].
* hgs binds stam.
* 110986890 [FAM125] binds 110976147 [PDCD6IP].

Genes:
* 110982358: ADP-ribosylation factor 6 [K07941]
* 110978095: phosphatidylinositol 4-phosphate 5-kinase type-1 alpha-like isoform X1 [K00889; EC 2.7.1.68]
* pip5kl1 (110984831): phosphatidylinositol 4-phosphate 5-kinase-like protein 1 isoform X1 [K13712; EC 2.7.1.68]
* 110987506: phospholipase D1-like isoform X1 [K01115; EC 3.1.4.4]
* 110976283: dynamin-1-like isoform X1 [K01528; EC 3.6.5.5]
* cltc (110980684): clathrin heavy chain 1 [K04646]
* 110974887: AP-2 complex subunit alpha-2-like [K11824]
* 110981968: AP-2 complex subunit beta-like isoform X1 [K11825]
* ap2m1 (110989811): AP-2 complex subunit mu [K11826]
* 110982871: AP-2 complex subunit sigma [K11827]
* 110989541: TGF-beta receptor type-1-like [K04674; EC 2.7.11.30]
* tgfbr2 (110984215): TGF-beta receptor type-2-like isoform X1 [K04388; EC 2.7.11.30]
* 110978509: uncharacterized protein LOC110978509 [K04679]
* 110975164: mothers against decapentaplegic homolog 3-like isoform X1 [K23605]
* 110986156: epidermal growth factor receptor-like [K04361; EC 2.7.10.1]
* 110986431: epidermal growth factor receptor-like isoform X1 [K04361; EC 2.7.10.1]
* 110983506: LOW QUALITY PROTEIN: fibroblast growth factor receptor 3-like [K05093; EC 2.7.10.1]
* 110988926: macrophage-stimulating protein receptor-like [K05093; EC 2.7.10.1]
* 110989191: E3 ubiquitin-protein ligase CBL-B-B-like isoform X1 [K04707; EC 2.3.2.27]
* 110987448: endophilin-A1-like isoform X1 [K11247]
* 110976452: endophilin-B1-like isoform X1 [K11248]
* 110976011: myc box-dependent-interacting protein 1-like [K12562]
* epn1 (110980885): epsin-1-like [K12471]
* 110977403: epidermal growth factor receptor substrate 15-like 1 isoform X1 [K12472]
* spart (110976993): spartin-like isoform X1 [K19366]
* 110981384: E3 ubiquitin-protein ligase NEDD4-like [K10591; EC 2.3.2.26]
* 110975424: TNF receptor-associated factor 6-like isoform X1 [K03175; EC 2.3.2.27]
* 110980832: TNF receptor-associated factor 6-like isoform X1 [K03175; EC 2.3.2.27]
* rnf41 (110985735): E3 ubiquitin-protein ligase NRDP1-like [K11981; EC 2.3.2.27]
* 110973633: E3 ubiquitin-protein ligase SMURF2-like [K04678; EC 2.3.2.26]
* 110987831: E3 ubiquitin-protein ligase Su(dx)-like [K05633; EC 2.3.2.26]
* ldlrap1 (110989142): low density lipoprotein receptor adapter protein 1-B-like [K12474]
* 110987558: beta-adrenergic receptor kinase 2-like isoform X1 [K00910; EC 2.7.11.15]
* 110988180: G protein-coupled receptor kinase 5-like isoform X1 [K08291; EC 2.7.11.16]
* 110980951: beta-arrestin-1-like isoform X1 [K04439]
* wasl (110983234): neural Wiskott-Aldrich syndrome protein-like isoform X1 [K23612]
* actr2 (110975192): actin-related protein 2-B isoform X1 [K17260]
* 110991165: actin-related protein 3 [K18584]
* LOC110973731 (110973731): actin-related protein 2/3 complex subunit 1A-like [K05757]
* arpc2 (110976820): actin-related protein 2/3 complex subunit 2-like [K05758]
* 110989074: actin-related protein 2/3 complex subunit 3-like [K05756]
* 110983533: actin-related protein 2/3 complex subunit 4 [K05755]
* 110981562: actin-related protein 2/3 complex subunit 5-like [K05754]
* 110973574: WAS/WASL-interacting protein family member 1-like [K19475]
* 110978560: heat shock 70 kDa protein IV-like [K03283]
* 110979332: heat shock cognate 71 kDa protein-like [K03283]
* 110983489: heat shock cognate 71 kDa protein-like [K03283]
* 110984701: heat shock 70 kDa protein IV-like [K03283]
* 110989239: heat shock 70 kDa protein II-like [K03283]
* 110983660: WASH complex subunit 4-like [K18465]
* washc5 (110985703): WASH complex subunit 5-like [K18464]
* washc1 (110987166): WASH complex subunit 1-like [K18461]
* 110981093: WASH complex subunit 3-like [K18463]
* 110983647: F-actin-capping protein subunit alpha-2-like [K10364]
* capzb (110976518): F-actin-capping protein subunit beta-like [K10365]
* vps29 (110989621): vacuolar protein sorting-associated protein 29 [K18467]
* 110983160: vacuolar protein sorting-associated protein 26B-like [K18466]
* vps35 (110988660): vacuolar protein sorting-associated protein 35-like [K18468]
* 110978843: sorting nexin-3-like [K17918]
* 110973938: STAM-binding protein-like [K11866; EC 3.4.19.12]
* rab7a (110987175): ras-related protein Rab-7a [K07897; EC 3.6.5.2]
* hgs (110978555): hepatocyte growth factor-regulated tyrosine kinase substrate-like [K12182]
* stam (110979524): signal transducing adapter molecule 1-like [K04705]
* 110976590: tumor susceptibility gene 101 protein-like isoform X1 [K12183]
* 110986890: multivesicular body subunit 12B-like [K12186]
* vps28 (110980704): vacuolar protein sorting-associated protein 28 homolog [K12184]
* vps37a (110976858): vacuolar protein sorting-associated protein 37A-like [K12185]
* 110980702: vacuolar protein sorting-associated protein 37B-like [K12185]
* 110979407: vacuolar-sorting protein SNF8-like isoform X1 [K12188]
* 110976974: vacuolar protein-sorting-associated protein 36-like [K12190]
* 110989607: vacuolar protein-sorting-associated protein 25-like isoform X1 [K12189]
* chmp6 (110979685): charged multivesicular body protein 6-A-like isoform X1 [K12195]
* 110981348: charged multivesicular body protein 4b-like [K12194]
* rnf103-chmp3 (110973814): charged multivesicular body protein 3-like [K12193]
* 110991178: charged multivesicular body protein 2a-like [K12191]
* chmp2b (110989153): charged multivesicular body protein 2b-like [K12192]
* 110983371: charged multivesicular body protein 7-like [K15053]
* 110977332: vacuolar protein sorting-associated protein 4B-like isoform X1 [K12196]
* 110981358: vacuolar protein sorting-associated protein 4A-like [K12196]
* vta1 (110974626): vacuolar protein sorting-associated protein VTA1 homolog [K12199]
* 110975658: charged multivesicular body protein 1a-like [K12197]
* 110989138: charged multivesicular body protein 1b-like [K12197]
* chmp5 (110976002): charged multivesicular body protein 5-like [K12198]
* ist1 (110982176): IST1 homolog isoform X1 [K19476]
* 110976147: programmed cell death 6-interacting protein-like isoform X1 [K12200]
* spg21 (110977284): maspardin-like [K19367]
* igf2r (110978867): cation-independent mannose-6-phosphate receptor-like [K06564]
* 110985865: sorting nexin-2-like [K17917]
* 110986447: sorting nexin-5-like [K17920]
* snx6 (110990336): sorting nexin-6-like isoform X1 [K17920]
* 110974181: ras-like GTP-binding protein RHO [K04513]
* 110973255: folate receptor beta-like [K13649]
* 110977702: caveolin-3-like isoform X1 [K06278]
* eea1 (110983707): early endosome antigen 1-like [K12478]
* LOC110983444 (110983444): ras-related protein Rab-5B-like [K07888]
* 110989529: rab GTPase-binding effector protein 1-like [K12480]
* 110977897: vacuolar segregation protein PEP7-like [K12481]
* rbsn (110987189): rabenosyn-5-like isoform X1 [K12481]
* 110985682: RUN and FYVE domain-containing protein 2-like isoform X1 [K12482]
* 110978194: EH domain-containing protein 1-like [K12483]
* vps45 (110988795): vacuolar protein sorting-associated protein 45-like [K12479]
* snx4 (110984217): sorting nexin-4-like isoform X1 [K17919]
* 110981339: ras-related protein Rab-22A-like [K07891]
* 110978808: ras-related protein Rab-10-like isoform X1 [K07903]
* 110979418: ras-related protein Rab-8A-like [K07901]
* 110987562: ras-related protein Rab-35-like [K07876]
* 110984530: ras-related protein Rab-11B [K07905]
* 110981142: rab11 family-interacting protein 2-like [K12484]
* LOC110973919 (110973919): protrudin-like isoform X1 [K19368]
* 110973399: kinesin heavy chain-like isoform X1 [K10396; EC 5.6.1.3]
* 110976100: rab11 family-interacting protein 4B-like isoform X1 [K12485]
* 110973573: LOW QUALITY PROTEIN: partitioning defective 3 homolog [K04237]
* 110989009: partitioning defective 6 homolog beta-like [K06093]
* prkci (110987574): protein kinase [K06069; EC 2.7.11.13]
